One subsystem of EMBL GEMs Bartonella rochalimae ATCC BAA 1498, a genome-scale metabolic model of Bartonella rochalimae ATCC BAA 1498: 117 reactions and 10 genes.
The model file names no subsystems; reactions are grouped by the subsystem or pathway that their identifiers have in BiGG, VMH, KEGG or MetaCyc, so a group may be only a fragment of its pathway.

- 2-Acyl-sn-glycero-3-phosphoethanolamine (n-C14:0) + ATP + Tetradecanoate (n-C14:0) => AMP + Phosphatidylethanolamine (ditetradecanoyl, n-C14:0) + Diphosphate in the cytosol. 2-acyl-glycerophospho-ethanolamine acyltransferase (n-C14:0), no gene assigned.
- 2-Acyl-sn-glycero-3-phosphoglycerol (n-C14:0) + ATP + Tetradecanoate (n-C14:0) => AMP + Phosphatidylglycerol (ditetradecanoyl, n-C14:0) + Diphosphate in the cytosol. 2-acyl-glycerophospho-glycerol acyltransferase (n-C14:0), no gene assigned.
- Dodecanoyl-ACP (n-C12:0ACP) + H+ + Phosphate => Acyl carrier protein + Dodecanoly-phosphate (n-C12:0) in the cytosol. Acyl-(acyl carrier protein):phosphate acyltransferase (C12:0), encoded by WP_035005931.1 or (WP_035005931.1 and WP_035007265.1).
- Dodecanoly-phosphate (n-C12:0) + Glycerol 3-phosphate => 1-dodecanoyl-sn-glycerol 3-phosphate + H+ + Phosphate in the cytosol. Acyl-phosphate:glycerol-3-phosphate acyltransferase (C12:0), encoded by WP_035005896.1.
- 1-dodecanoyl-sn-glycerol 3-phosphate + Dodecanoyl-ACP (n-C12:0ACP) => Acyl carrier protein + 1,2-didodecanoyl-sn-glycerol 3-phosphate in the cytosol. 1-tetradecanoyl-sn-glycerol 3-phosphate O-acyltransferase (n-C12:0) (EC 2.3.1.51), encoded by WP_051668854.1.
- CTP + H+ + 1,2-didodecanoyl-sn-glycerol 3-phosphate => CDP-1,2-didodecanoylglycerol + Diphosphate in the cytosol. CDP-diacylglycerol synthetase (n-C12:0) (EC 2.7.7.41), encoded by WP_035005991.1.
- CDP-1,2-didodecanoylglycerol + Glycerol 3-phosphate => CMP + H+ + Phosphatidylglycerophosphate (didodecanoyl, n-C12:0) in the cytosol. Phosphatidylglycerol synthase (n-C12:0) (EC 2.7.8.5), encoded by WP_035007290.1.
- H2O + Phosphatidylglycerophosphate (didodecanoyl, n-C12:0) => Phosphatidylglycerol (didodecanoyl, n-C12:0) + Phosphate in the cytosol. Phosphatidylglycerol phosphate phosphatase (n-C14:0) (EC 3.1.3.27), no gene assigned.
- CDP-1,2-didodecanoylglycerol + L-Serine => CMP + H+ + Phosphatidylserine (didodecanoyl, n-C12:0) in the cytosol. Phosphatidylserine syntase (n-C12:0) (EC 2.7.8.8), no gene assigned.
- H+ + Phosphatidylserine (didodecanoyl, n-C12:0) => CO2 + Phosphatidylethanolamine (didodecanoyl, n-C12:0) in the cytosol. Phosphatidylserine decarboxylase (n-C12:0) (EC 4.1.1.65), encoded by WP_035007240.1.
- H+ + Myristoyl-ACP (n-C14:0ACP) + Phosphate => Acyl carrier protein + Tetradecanoyl-phosphate (n-C14:0) in the cytosol. Acyl-(acyl carrier protein):phosphate acyltransferase (C14:0), encoded by WP_035005931.1 or (WP_035005931.1 and WP_035007265.1).
- Glycerol 3-phosphate + Tetradecanoyl-phosphate (n-C14:0) => 1-tetradecanoyl-sn-glycerol 3-phosphate + H+ + Phosphate in the cytosol. Acyl-phosphate:glycerol-3-phosphate acyltransferase (C14:0), encoded by WP_035005896.1.
- 1-tetradecanoyl-sn-glycerol 3-phosphate + Myristoyl-ACP (n-C14:0ACP) => Acyl carrier protein + 1,2-ditetradecanoyl-sn-glycerol 3-phosphate in the cytosol. 1-tetradecanoyl-sn-glycerol 3-phosphate O-acyltransferase (n-C14:0) (EC 2.3.1.51), encoded by WP_051668854.1.
- CTP + H+ + 1,2-ditetradecanoyl-sn-glycerol 3-phosphate => CDP-1,2-ditetradecanoylglycerol + Diphosphate in the cytosol. CDP-diacylglycerol synthetase (n-C14:0) (EC 2.7.7.41), encoded by WP_035005991.1.
- CDP-1,2-ditetradecanoylglycerol + Glycerol 3-phosphate => CMP + H+ + Phosphatidylglycerophosphate (ditetradecanoyl, n-C14:0) in the cytosol. Phosphatidylglycerol synthase (n-C14:0), encoded by WP_035007290.1.
- H+ + Phosphate + Cis-tetradec-7-enoyl-[acyl-carrier protein] (n-C14:1) => Acyl carrier protein + Tetradecanoyl-phosphate (n-C14:1) in the cytosol. Acyl-(acyl carrier protein):phosphate acyltransferase (C14:1), encoded by WP_035005931.1 or (WP_035005931.1 and WP_035007265.1).
- Glycerol 3-phosphate + Tetradecanoyl-phosphate (n-C14:1) => 1-tetradec-7-enoyl-sn-glycerol 3-phosphate + H+ + Phosphate in the cytosol. Acyl-phosphate:glycerol-3-phosphate acyltransferase (C14:1), encoded by WP_035005896.1.
- 1-tetradec-7-enoyl-sn-glycerol 3-phosphate + Cis-tetradec-7-enoyl-[acyl-carrier protein] (n-C14:1) => Acyl carrier protein + 1,2-ditetradec-7-enoyl-sn-glycerol 3-phosphate in the cytosol. 1-tetradec-7-enoyl-sn-glycerol 3-phosphate O-acyltransferase (n-C14:1) (EC 2.3.1.51), encoded by WP_051668854.1.
- CTP + H+ + 1,2-ditetradec-7-enoyl-sn-glycerol 3-phosphate => CDP-1,2-ditetradec-7-enoylglycerol + Diphosphate in the cytosol. CDP-diacylglycerol synthetase (n-C14:1) (EC 2.7.7.41), encoded by WP_035005991.1.
- CDP-1,2-ditetradec-7-enoylglycerol + Glycerol 3-phosphate => CMP + H+ + Phosphatidylglycerophosphate (ditetradec-7-enoyl, n-C14:1) in the cytosol. Phosphatidylglycerol synthase (n-C14:1), encoded by WP_035007290.1.
- H2O + Phosphatidylglycerophosphate (ditetradec-7-enoyl, n-C14:1) => Phosphatidylglycerol (ditetradec-7-enoyl, n-C14:1) + Phosphate in the cytosol. Phosphatidylglycerol phosphate phosphatase (n-C14:1), no gene assigned.
- CDP-1,2-ditetradec-7-enoylglycerol + L-Serine => CMP + H+ + Phosphatidylserine (ditetradec-7-enoyl, n-C14:1) in the cytosol. Phosphatidylserine syntase (n-C14:1), no gene assigned.
- H+ + Phosphatidylserine (ditetradec-7-enoyl, n-C14:1) => CO2 + Phosphatidylethanolamine (ditetradec-7-enoyl, n-C14:1) in the cytosol. Phosphatidylserine decarboxylase (n-C14:1), encoded by WP_035007240.1.
- H+ + Palmitoyl-ACP (n-C16:0ACP) + Phosphate => Acyl carrier protein + Hexadecanoyl-phosphate (n-C16:0) in the cytosol. Acyl-(acyl carrier protein):phosphate acyltransferase (C16:0), encoded by WP_035005931.1 or (WP_035005931.1 and WP_035007265.1).
- Glycerol 3-phosphate + Hexadecanoyl-phosphate (n-C16:0) => 1-hexadecanoyl-sn-glycerol 3-phosphate + H+ + Phosphate in the cytosol. Acyl-phosphate:glycerol-3-phosphate acyltransferase (C16:0), encoded by WP_035005896.1.
- 1-hexadecanoyl-sn-glycerol 3-phosphate + Palmitoyl-ACP (n-C16:0ACP) => Acyl carrier protein + 1,2-dihexadecanoyl-sn-glycerol 3-phosphate in the cytosol. 1-hexadecanoyl-sn-glycerol 3-phosphate O-acyltransferase (n-C16:0) (EC 2.3.1.51), encoded by WP_051668854.1.
- CTP + H+ + 1,2-dihexadecanoyl-sn-glycerol 3-phosphate => CDP-1,2-dihexadecanoylglycerol + Diphosphate in the cytosol. CDP-diacylglycerol synthetase (n-C16:0) (EC 2.7.7.41), encoded by WP_035005991.1.
- CDP-1,2-dihexadecanoylglycerol + Myo-Inositol => CMP + H+ + Phosphatidyl 1D myo inositol in the cytosol. CDPPT160, no gene assigned.
- CDP-1,2-dihexadecanoylglycerol + Glycerol 3-phosphate => CMP + H+ + Phosphatidylglycerophosphate (dihexadecanoyl, n-C16:0) in the cytosol. Phosphatidylglycerol synthase (n-C16:0) (EC 2.7.8.5), encoded by WP_035007290.1.
- H2O + Phosphatidylglycerophosphate (dihexadecanoyl, n-C16:0) => Phosphatidylglycerol (dihexadecanoyl, n-C16:0) + Phosphate in the cytosol. Phosphatidylglycerol phosphate phosphatase (n-C16:0) (EC 3.1.3.27), no gene assigned.
- CDP-1,2-dihexadecanoylglycerol + L-Serine => CMP + H+ + Phosphatidylserine (dihexadecanoyl, n-C16:0) in the cytosol. Phosphatidylserine syntase (n-C16:0) (EC 2.7.8.8), encoded by WP_035007242.1.
- H+ + Phosphatidylserine (dihexadecanoyl, n-C16:0) => CO2 + Phosphatidylethanolamine (dihexadecanoyl, n-C16:0) in the cytosol. Phosphatidylserine decarboxylase (n-C16:0) (EC 4.1.1.65), encoded by WP_035007240.1.
- H+ + Cis-hexadec-9-enoyl-[acyl-carrier protein] (n-C16:1) + Phosphate => Acyl carrier protein + Hexadecanoyl-phosphate (n-C16:1) in the cytosol. Acyl-(acyl carrier protein):phosphate acyltransferase (C16:1), encoded by WP_035005931.1 or (WP_035005931.1 and WP_035007265.1).
- Glycerol 3-phosphate + Hexadecanoyl-phosphate (n-C16:1) => 1-hexadec-9-enoyl-sn-glycerol 3-phosphate + H+ + Phosphate in the cytosol. Acyl-phosphate:glycerol-3-phosphate acyltransferase (C16:1), encoded by WP_035005896.1.
- 1-hexadec-9-enoyl-sn-glycerol 3-phosphate + Cis-hexadec-9-enoyl-[acyl-carrier protein] (n-C16:1) => Acyl carrier protein + 1,2-dihexadec-9-enoyl-sn-glycerol 3-phosphate in the cytosol. 1-hexadec-7-enoyl-sn-glycerol 3-phosphate O-acyltransferase (n-C16:1) (EC 2.3.1.51), encoded by WP_051668854.1.
- CTP + H+ + 1,2-dihexadec-9-enoyl-sn-glycerol 3-phosphate => CDP-1,2-dihexadec-9-enoylglycerol + Diphosphate in the cytosol. CDP-diacylglycerol synthetase (n-C16:1) (EC 2.7.7.41), encoded by WP_035005991.1.
- CDP-1,2-dihexadec-9-enoylglycerol + Glycerol 3-phosphate => CMP + H+ + Phosphatidylglycerophosphate (dihexadec-9-enoyl, n-C16:1) in the cytosol. Phosphatidylglycerol synthase (n-C16:1) (EC 2.7.8.5), encoded by WP_035007290.1.
- H2O + Phosphatidylglycerophosphate (dihexadec-9-enoyl, n-C16:1) => Phosphatidylglycerol (dihexadec-9-enoyl, n-C16:1) + Phosphate in the cytosol. Phosphatidylglycerol phosphate phosphatase (n-C16:1) (EC 3.1.3.27), no gene assigned.
- CDP-1,2-dihexadec-9-enoylglycerol + L-Serine => CMP + H+ + Phosphatidylserine (dihexadec-9-enoyl, n-C16:1) in the cytosol. Phosphatidylserine syntase (n-C16:1) (EC 2.7.8.8), no gene assigned.
- H+ + Phosphatidylserine (dihexadec-9-enoyl, n-C16:1) => CO2 + Phosphatidylethanolamine (dihexadec-9enoyl, n-C16:1) in the cytosol. Phosphatidylserine decarboxylase (n-C16:1) (EC 4.1.1.65), encoded by WP_035007240.1.
- H+ + Octadecanoyl-ACP (n-C18:0ACP) + Phosphate => Acyl carrier protein + Octadecanoyl-phosphate (n-C18:0) in the cytosol. Acyl-(acyl carrier protein):phosphate acyltransferase (C18:0), encoded by WP_035005931.1 or (WP_035005931.1 and WP_035007265.1).
- Glycerol 3-phosphate + Octadecanoyl-phosphate (n-C18:0) => 1-octadecanoyl-sn-glycerol 3-phosphate + H+ + Phosphate in the cytosol. Acyl-phosphate:glycerol-3-phosphate acyltransferase (C18:0), encoded by WP_035005896.1.
- 1-octadecanoyl-sn-glycerol 3-phosphate + Octadecanoyl-ACP (n-C18:0ACP) => Acyl carrier protein + 1,2-dioctadecanoyl-sn-glycerol 3-phosphate in the cytosol. 1-octadecanoyl-sn-glycerol 3-phosphate O-acyltransferase (n-C18:0) (EC 2.3.1.51), encoded by WP_051668854.1.
- CTP + H+ + 1,2-dioctadecanoyl-sn-glycerol 3-phosphate => CDP-1,2-dioctadecanoylglycerol + Diphosphate in the cytosol. CDP-diacylglycerol synthetase (n-C18:0) (EC 2.7.7.41), encoded by WP_035005991.1.
- CDP-1,2-dioctadecanoylglycerol + Glycerol 3-phosphate => CMP + H+ + Phosphatidylglycerophosphate (dioctadecanoyl, n-C18:0) in the cytosol. Phosphatidylglycerol synthase (n-C18:0) (EC 2.7.8.5), encoded by WP_035007290.1.
- H2O + Phosphatidylglycerophosphate (dioctadecanoyl, n-C18:0) => Phosphatidylglycerol (dioctadecanoyl, n-C18:0) + Phosphate in the cytosol. Phosphatidylglycerol phosphate phosphatase (n-C18:0) (EC 3.1.3.27), no gene assigned.
- CDP-1,2-dioctadecanoylglycerol + L-Serine => CMP + H+ + Phosphatidylserine (dioctadecanoyl, n-C18:0) in the cytosol. Phosphatidylserine syntase (n-C18:0) (EC 2.7.8.8), encoded by WP_035007242.1.
- H+ + Phosphatidylserine (dioctadecanoyl, n-C18:0) => CO2 + Phosphatidylethanolamine (dioctadecanoyl, n-C18:0) in the cytosol. Phosphatidylserine decarboxylase (n-C18:0) (EC 4.1.1.65), encoded by WP_035007240.1.
- H+ + Cis-octadec-11-enoyl-[acyl-carrier protein] (n-C18:1) + Phosphate => Acyl carrier protein + Octadecanoyl-phosphate (n-C18:1) in the cytosol. Acyl-(acyl carrier protein):phosphate acyltransferase (C18:1), encoded by WP_035005931.1 or (WP_035005931.1 and WP_035007265.1).
- Glycerol 3-phosphate + Octadecanoyl-phosphate (n-C18:1) => 1-octadec-11-enoyl-sn-glycerol 3-phosphate + H+ + Phosphate in the cytosol. Acyl-phosphate:glycerol-3-phosphate acyltransferase (C18:1), encoded by WP_035005896.1.
- 1-octadec-11-enoyl-sn-glycerol 3-phosphate + Cis-octadec-11-enoyl-[acyl-carrier protein] (n-C18:1) => Acyl carrier protein + 1,2-dioctadec-11-enoyl-sn-glycerol 3-phosphate in the cytosol. 1-octadec-7-enoyl-sn-glycerol 3-phosphate O-acyltransferase (n-C18:1) (EC 2.3.1.51), encoded by WP_051668854.1.
- CTP + H+ + 1,2-dioctadec-11-enoyl-sn-glycerol 3-phosphate => CDP-1,2-dioctadec-11-enoylglycerol + Diphosphate in the cytosol. CDP-diacylglycerol synthetase (n-C18:1) (EC 2.7.7.41), encoded by WP_035005991.1.
- CDP-1,2-dioctadec-11-enoylglycerol + Glycerol 3-phosphate => CMP + H+ + Phosphatidylglycerophosphate (dioctadec-11-enoyl, n-C18:1) in the cytosol. Phosphatidylglycerol synthase (n-C18:1) (EC 2.7.8.5), encoded by WP_035007290.1.
- H2O + Phosphatidylglycerophosphate (dioctadec-11-enoyl, n-C18:1) => Phosphatidylglycerol (dioctadec-11-enoyl, n-C18:1) + Phosphate in the cytosol. Phosphatidylglycerol phosphate phosphatase (n-C18:1) (EC 3.1.3.27), no gene assigned.
- CDP-1,2-dioctadec-11-enoylglycerol + L-Serine => CMP + H+ + Phosphatidylserine (dioctadec-11-enoyl, n-C18:1) in the cytosol. Phosphatidylserine syntase (n-C18:1) (EC 2.7.8.8), no gene assigned.
- H+ + Phosphatidylserine (dioctadec-11-enoyl, n-C18:1) => CO2 + Phosphatidylethanolamine (dioctadec-11-enoyl, n-C18:1) in the cytosol. Phosphatidylserine decarboxylase (n-C18:1) (EC 4.1.1.65), encoded by WP_035007240.1.
- H2O + Octadecanoyl-phosphate (n-C18:1) => 2 H+ + Octadecenoate (n-C18:1) + Phosphate in the cytosol. Acylphosphatase (C18:1), no gene assigned.
- 1,2-Diacyl-sn-glycerol (didodecanoyl, n-C12:0) + ATP => ADP + H+ + 1,2-didodecanoyl-sn-glycerol 3-phosphate in the cytosol. Diacylglycerol kinase (n-C12:0), no gene assigned.
- 1,2-Diacyl-sn-glycerol (ditetradecanoyl, n-C14:0) + ATP => ADP + H+ + 1,2-ditetradecanoyl-sn-glycerol 3-phosphate in the cytosol. Diacylglycerol kinase (n-C14:0), no gene assigned.
- 1,2-Diacyl-sn-glycerol (ditetradec-7-enoyl, n-C14:1) + ATP => ADP + H+ + 1,2-ditetradec-7-enoyl-sn-glycerol 3-phosphate in the cytosol. Diacylglycerol kinase (n-C14:1), no gene assigned.
- 1,2-Diacyl-sn-glycerol (dihexadecanoyl, n-C16:0) + ATP => ADP + H+ + 1,2-dihexadecanoyl-sn-glycerol 3-phosphate in the cytosol. Diacylglycerol kinase (n-C16:0) (EC 2.7.1.107), no gene assigned.
- 1,2-Diacyl-sn-glycerol (dihexadec-9-enoyl, n-C16:1) + ATP => ADP + H+ + 1,2-dihexadec-9-enoyl-sn-glycerol 3-phosphate in the cytosol. Diacylglycerol kinase (n-C16:1), no gene assigned.
- 1,2-Diacyl-sn-glycerol (dioctadecanoyl, n-C18:0) + ATP => ADP + H+ + 1,2-dioctadecanoyl-sn-glycerol 3-phosphate in the cytosol. Diacylglycerol kinase (n-C18:0), no gene assigned.
- 1,2-Diacyl-sn-glycerol (dioctadec-11-enoyl, n-C18:1) + ATP => ADP + H+ + 1,2-dioctadec-11-enoyl-sn-glycerol 3-phosphate in the cytosol. Diacylglycerol kinase (n-C18:1), no gene assigned.
- Sn-Glycero-3-phosphocholine + H2O => Choline + Glycerol 3-phosphate + H+ in the cytosol. Glycerophosphodiester phosphodiesterase (Glycerophosphocholine) (EC 3.1.4.46), encoded by WP_035006281.1.
- Glycerophosphoserine + H2O => Glycerol 3-phosphate + H+ + L-Serine in the cytosol. Glycerophosphodiester phosphodiesterase (Glycerophosphoserine) (EC 3.1.4.46), encoded by WP_035006281.1.
- Sn-Glycero-3-phospho-1-inositol + H2O => Glycerol 3-phosphate + H+ + Myo-Inositol in the cytosol. Glycerophosphodiester phosphodiesterase (Glycerophosphoinositol) (EC 3.1.4.44), encoded by WP_035006281.1.
- 2-Acyl-sn-glycero-3-phosphoethanolamine (n-C12:0) + H2O => Dodecanoate (n-C12:0) + Sn-Glycero-3-phosphoethanolamine + H+ in the cytosol. Lysophospholipase L2 (2-acylglycerophosphoethanolamine, n-C12:0), no gene assigned.
- 2-Acyl-sn-glycero-3-phosphoethanolamine (n-C12:0) + ATP + Dodecanoate (n-C12:0) => AMP + Phosphatidylethanolamine (didodecanoyl, n-C12:0) + Diphosphate in the cytosol. 2-acyl-glycerophospho-ethanolamine acyltransferase (n-C12:0), no gene assigned.
- Sn-Glycero-3-phosphoethanolamine + H2O => Ethanolamine + Glycerol 3-phosphate + H+ in the cytosol. Glycerophosphodiester phosphodiesterase (Glycerophosphoethanolamine) (EC 3.1.4.46), encoded by WP_035006281.1.
- 2-Acyl-sn-glycero-3-phosphoethanolamine (n-C14:1) + H2O => Sn-Glycero-3-phosphoethanolamine + H+ + Tetradecenoate (n-C14:1) in the cytosol. Lysophospholipase L2 (2-acylglycerophosphoethanolamine, n-C14:1), no gene assigned.
- 2-Acyl-sn-glycero-3-phosphoethanolamine (n-C16:0) + H2O => Sn-Glycero-3-phosphoethanolamine + H+ + Hexadecanoate (n-C16:0) in the cytosol. Lysophospholipase L2 (2-acylglycerophosphoethanolamine, n-C16:0) (EC 3.1.1.5), no gene assigned.
- 2-Acyl-sn-glycero-3-phosphoethanolamine (n-C18:1) + H2O => Sn-Glycero-3-phosphoethanolamine + H+ + Octadecenoate (n-C18:1) in the cytosol. Lysophospholipase L2 (2-acylglycerophosphoethanolamine, n-C18:1), no gene assigned.
- 2-Acyl-sn-glycero-3-phosphoglycerol (n-C16:1) + H2O => Glycerophosphoglycerol + H+ + Hexadecenoate (n-C16:1) in the cytosol. Lysophospholipase L2 (2-acylglycerophosphoglycerol, n-C16:1), no gene assigned.
- Glycerophosphoglycerol + H2O => Glycerol + Glycerol 3-phosphate + H+ in the cytosol. Glycerophosphodiester phosphodiesterase (Glycerophosphoglycerol) (EC 3.1.4.46), encoded by WP_035006281.1.
- H2O + Phosphatidylglycerophosphate (didodecanoyl, n-C12:0) => Phosphatidylglycerol (didodecanoyl, n-C12:0) + Phosphate in the periplasm. Phosphatidylglycerol phosphate phosphatase (periplasm, n-C14:0) (EC 3.1.3.27), no gene assigned.
- 2 Phosphatidylglycerol (didodecanoyl, n-C12:0) <=> Cardiolipin (tetradodecanoyl, n-C12:0) + Glycerol in the periplasm. Cardiolipin synthase (periplasmic, n-C12:0), encoded by WP_035006286.1.
- Cardiolipin (tetradodecanoyl, n-C12:0) + H2O => H+ + 1,2-didodecanoyl-sn-glycerol 3-phosphate + Phosphatidylglycerol (didodecanoyl, n-C12:0) in the periplasm. Cardiolipin hydrolase (periplasm, n-C12:0), no gene assigned.
- H2O + 1,2-didodecanoyl-sn-glycerol 3-phosphate => 1,2-Diacyl-sn-glycerol (didodecanoyl, n-C12:0) + Phosphate in the periplasm. Phosphatidate phosphatase (periplasmic, n-C12:0), no gene assigned.
- H2O + Phosphatidylglycerol (didodecanoyl, n-C12:0) => 1-Acyl-sn-glycero-3-phosphoglycerol (n-C12:0) + Dodecanoate (n-C12:0) + H+ in the periplasm. Phospholipase A2 (phosphatidylglycerol, n-C12:0) (periplasm), no gene assigned.
- 1-Acyl-sn-glycero-3-phosphoglycerol (n-C12:0) + H2O => Dodecanoate (n-C12:0) + Glycerophosphoglycerol + H+ in the periplasm. Lysophospholipase L1 (2-acylglycerophosphoglycerol, n-C12:0) (periplasm), no gene assigned.
- 2 Phosphatidylglycerol (ditetradecanoyl, n-C14:0) <=> Cardiolipin (tetratetradecanoyl, n-C14:0) + Glycerol in the periplasm. Cardiolipin synthase (periplasmic, n-C14:0), encoded by WP_035006286.1.
- Cardiolipin (tetratetradecanoyl, n-C14:0) + H2O => H+ + 1,2-ditetradecanoyl-sn-glycerol 3-phosphate + Phosphatidylglycerol (ditetradecanoyl, n-C14:0) in the periplasm. Cardiolipin hydrolase (periplasm, n-C14:0), no gene assigned.
- H2O + 1,2-ditetradecanoyl-sn-glycerol 3-phosphate => 1,2-Diacyl-sn-glycerol (ditetradecanoyl, n-C14:0) + Phosphate in the periplasm. Phosphatidate phosphatase (periplasmic, n-C14:0), no gene assigned.
- H2O + 1,2-ditetradecanoyl-sn-glycerol 3-phosphate => 1-tetradecanoyl-sn-glycerol 3-phosphate + H+ + Tetradecanoate (n-C14:0) in the periplasm. Phospholipase A2 (phosphatidate, n-C14:0) (periplasm) (EC 3.1.1.4), no gene assigned.
- 1-tetradecanoyl-sn-glycerol 3-phosphate + H2O => Glycerol 3-phosphate + H+ + Tetradecanoate (n-C14:0) in the periplasm. Lysophospholipase L1 (2-acylglycerophosphotidate, n-C14:0) (periplasm) (EC 3.1.1.5), no gene assigned.
- H2O + Phosphatidylglycerol (ditetradecanoyl, n-C14:0) => 2-Acyl-sn-glycero-3-phosphoglycerol (n-C14:0) + H+ + Tetradecanoate (n-C14:0) in the periplasm. Phospholipase A1 (phosphatidylglycerol, n-C14:0) (periplasm), no gene assigned.
- 2 Phosphatidylglycerol (ditetradec-7-enoyl, n-C14:1) <=> Cardiolipin (tetratetradec-7-enoyl, n-C14:1) + Glycerol in the periplasm. Cardiolipin synthase (periplasmic, n-C14:1), encoded by WP_035006286.1.
- Cardiolipin (tetratetradec-7-enoyl, n-C14:1) + H2O => H+ + 1,2-ditetradec-7-enoyl-sn-glycerol 3-phosphate + Phosphatidylglycerol (ditetradec-7-enoyl, n-C14:1) in the periplasm. Cardiolipin hydrolase (periplasm, n-C14:1), no gene assigned.
- H2O + 1,2-ditetradec-7-enoyl-sn-glycerol 3-phosphate => 1,2-Diacyl-sn-glycerol (ditetradec-7-enoyl, n-C14:1) + Phosphate in the periplasm. Phosphatidate phosphatase (periplasmic, n-C14:1), no gene assigned.
- 2 Phosphatidylglycerol (dihexadecanoyl, n-C16:0) <=> Cardiolipin (tetrahexadecanoyl, n-C16:0) + Glycerol in the periplasm. Cardiolipin synthase (periplasmic, n-C16:0), encoded by WP_035006286.1.
- Cardiolipin (tetrahexadecanoyl, n-C16:0) + H2O => H+ + 1,2-dihexadecanoyl-sn-glycerol 3-phosphate + Phosphatidylglycerol (dihexadecanoyl, n-C16:0) in the periplasm. Cardiolipin hydrolase (periplasm, n-C16:0), no gene assigned.
- H2O + 1,2-dihexadecanoyl-sn-glycerol 3-phosphate => 1,2-Diacyl-sn-glycerol (dihexadecanoyl, n-C16:0) + Phosphate in the periplasm. Phosphatidate phosphatase (periplasmic, n-C16:0) (EC 3.1.3.4), no gene assigned.
- 2 Phosphatidylglycerol (dihexadec-9-enoyl, n-C16:1) <=> Cardiolipin (tetrahexadec-9-enoyl, n-C16:1) + Glycerol in the periplasm. Cardiolipin synthase (periplasmic, n-C16:1), encoded by WP_035006286.1.
- Cardiolipin (tetrahexadec-9-enoyl, n-C16:1) + H2O => H+ + 1,2-dihexadec-9-enoyl-sn-glycerol 3-phosphate + Phosphatidylglycerol (dihexadec-9-enoyl, n-C16:1) in the periplasm. Cardiolipin hydrolase (periplasm, n-C16:1), no gene assigned.
- H2O + 1,2-dihexadec-9-enoyl-sn-glycerol 3-phosphate => 1,2-Diacyl-sn-glycerol (dihexadec-9-enoyl, n-C16:1) + Phosphate in the periplasm. Phosphatidate phosphatase (periplasmic, n-C16:1), no gene assigned.
- H2O + Phosphatidylglycerol (dihexadec-9-enoyl, n-C16:1) => 2-Acyl-sn-glycero-3-phosphoglycerol (n-C16:1) + H+ + Hexadecenoate (n-C16:1) in the periplasm. Phospholipase A1 (phosphatidylglycerol, n-C16:1) (periplasm), no gene assigned.
- 2 Phosphatidylglycerol (dioctadecanoyl, n-C18:0) <=> Cardiolipin (tetraoctadecanoyl, n-C18:0) + Glycerol in the periplasm. Cardiolipin synthase (periplasmic, n-C18:0), encoded by WP_035006286.1.
- Cardiolipin (tetraoctadecanoyl, n-C18:0) + H2O => H+ + 1,2-dioctadecanoyl-sn-glycerol 3-phosphate + Phosphatidylglycerol (dioctadecanoyl, n-C18:0) in the periplasm. Cardiolipin hydrolase (periplasm, n-C18:0), no gene assigned.
- H2O + 1,2-dioctadecanoyl-sn-glycerol 3-phosphate => 1,2-Diacyl-sn-glycerol (dioctadecanoyl, n-C18:0) + Phosphate in the periplasm. Phosphatidate phosphatase (periplasmic, n-C18:0), no gene assigned.
- 2 Phosphatidylglycerol (dioctadec-11-enoyl, n-C18:1) <=> Cardiolipin (tetraoctadec-11-enoyl, n-C18:1) + Glycerol in the periplasm. Cardiolipin synthase (periplasmic, n-C18:1), encoded by WP_035006286.1.
- Cardiolipin (tetraoctadec-11-enoyl, n-C18:1) + H2O => H+ + 1,2-dioctadec-11-enoyl-sn-glycerol 3-phosphate + Phosphatidylglycerol (dioctadec-11-enoyl, n-C18:1) in the periplasm. Cardiolipin hydrolase (periplasm, n-C18:1), no gene assigned.
- H2O + 1,2-dioctadec-11-enoyl-sn-glycerol 3-phosphate => 1,2-Diacyl-sn-glycerol (dioctadec-11-enoyl, n-C18:1) + Phosphate in the periplasm. Phosphatidate phosphatase (periplasmic, n-C18:1), no gene assigned.
- H2O + Phosphatidylglycerophosphate (ditetradecanoyl, n-C14:0) => Phosphatidylglycerol (ditetradecanoyl, n-C14:0) + Phosphate in the periplasm. Phosphatidylglycerol phosphate phosphatase (periplasm, n-C14:0), no gene assigned.
- H2O + Phosphatidylglycerophosphate (ditetradec-7-enoyl, n-C14:1) => Phosphatidylglycerol (ditetradec-7-enoyl, n-C14:1) + Phosphate in the periplasm. Phosphatidylglycerol phosphate phosphatase (periplasm, n-C14:1), no gene assigned.
- H2O + Phosphatidylglycerophosphate (dihexadecanoyl, n-C16:0) => Phosphatidylglycerol (dihexadecanoyl, n-C16:0) + Phosphate in the periplasm. Phosphatidylglycerol phosphate phosphatase (periplasm, n-C16:0) (EC 3.1.3.27), no gene assigned.
- H2O + Phosphatidylglycerophosphate (dihexadec-9-enoyl, n-C16:1) => Phosphatidylglycerol (dihexadec-9-enoyl, n-C16:1) + Phosphate in the periplasm. Phosphatidylglycerol phosphate phosphatase (periplasm, n-C16:1) (EC 3.1.3.27), no gene assigned.
- H2O + Phosphatidylglycerophosphate (dioctadecanoyl, n-C18:0) => Phosphatidylglycerol (dioctadecanoyl, n-C18:0) + Phosphate in the periplasm. Phosphatidylglycerol phosphate phosphatase (periplasm, n-C18:0) (EC 3.1.3.27), no gene assigned.
- H2O + Phosphatidylglycerophosphate (dioctadec-11-enoyl, n-C18:1) => Phosphatidylglycerol (dioctadec-11-enoyl, n-C18:1) + Phosphate in the periplasm. Phosphatidylglycerol phosphate phosphatase (periplasm, n-C18:1) (EC 3.1.3.27), no gene assigned.
- H2O + Phosphatidylethanolamine (didodecanoyl, n-C12:0) => 2-Acyl-sn-glycero-3-phosphoethanolamine (n-C12:0) + Dodecanoate (n-C12:0) + H+ in the periplasm. Phospholipase A1 (phosphatidylethanolamine, n-C12:0) (periplasm), no gene assigned.
- H2O + Phosphatidylethanolamine (ditetradecanoyl, n-C14:0) => 2-Acyl-sn-glycero-3-phosphoethanolamine (n-C14:0) + H+ + Tetradecanoate (n-C14:0) in the periplasm. Phospholipase A1 (phosphatidylethanolamine, n-C14:0) (periplasm), no gene assigned.
- H2O + Phosphatidylethanolamine (ditetradec-7-enoyl, n-C14:1) => 2-Acyl-sn-glycero-3-phosphoethanolamine (n-C14:1) + H+ + Tetradecenoate (n-C14:1) in the periplasm. Phospholipase A1 (phosphatidylethanolamine, n-C14:1) (periplasm), no gene assigned.
- H2O + Phosphatidylethanolamine (dihexadecanoyl, n-C16:0) => 2-Acyl-sn-glycero-3-phosphoethanolamine (n-C16:0) + H+ + Hexadecanoate (n-C16:0) in the periplasm. Phospholipase A1 (phosphatidylethanolamine, n-C16:0) (periplasm) (EC 3.1.1.32), no gene assigned.
- H2O + Phosphatidylethanolamine (dioctadec-11-enoyl, n-C18:1) => 2-Acyl-sn-glycero-3-phosphoethanolamine (n-C18:1) + H+ + Octadecenoate (n-C18:1) in the periplasm. Phospholipase A1 (phosphatidylethanolamine, n-C18:1) (periplasm), no gene assigned.
- H2O + Phosphatidylethanolamine (dioctadecanoyl, n-C18:0) => 1-Acyl-sn-glycero-3-phosphoethanolamine (n-C18:0) + H+ + Octadecanoate (n-C18:0) in the periplasm. Phospholipase A2 (phosphatidylethanolamine, n-C18:0) (periplasm), no gene assigned.
- 1-Acyl-sn-glycero-3-phosphoethanolamine (n-C18:0) + H2O => Sn-Glycero-3-phosphoethanolamine + H+ + Octadecanoate (n-C18:0) in the periplasm. Lysophospholipase L1 (2-acylglycerophosphoethanolamine, n-C18:0) (periplasm), no gene assigned.
- 5 H+ + 3 NADH + Sulfite => 3 H2O + Hydrogen sulfide + 3 NAD+ in the cytosol. Sulfite reductase, no gene assigned.

Genes: WP_035005931.1, WP_035007265.1, WP_051668854.1, WP_035005896.1, WP_035006286.1, WP_035005991.1, WP_035006281.1, WP_035007290.1, WP_035007240.1, WP_035007242.1

Subsystem: Glycerophospholipid metabolism